One subsystem of EMBL GEMs Nitrobacter vulgaris Ab1, a genome-scale metabolic model of Nitrobacter vulgaris Ab1: 15 reactions and 12 genes.
The model file names no subsystems; reactions are grouped by the subsystem or pathway that their identifiers have in BiGG, VMH, KEGG or MetaCyc, so a group may be only a fragment of its pathway.

- H+ + 2 Pyruvate -> (S)-2-Acetolactate + CO2 in the cytosol. Acetolactate synthase (EC 2.2.1.6), encoded by WP_079447372.1 and WP_079447373.1.
- (R)-2,3-Dihydroxy-3-methylbutanoate + NADP+ <-> (S)-2-Acetolactate + H+ + NADPH in the cytosol. Ketol-acid reductoisomerase (2,3-dihydroxy-3-methylbutanoate) (EC 1.1.1.86), encoded by WP_079447370.1.
- (R)-2,3-Dihydroxy-3-methylbutanoate -> 3-Methyl-2-oxobutanoate + H2O in the cytosol. Dihydroxy-acid dehydratase (2,3-dihydroxy-3-methylbutanoate) (EC 4.2.1.9), encoded by WP_079445224.1 or WP_087881214.1.
- 3-Methyl-2-oxobutanoate + Acetyl-CoA + H2O -> 3-Carboxy-3-hydroxy-4-methylpentanoate + CoA + H+ in the cytosol. 2-isopropylmalate synthase (EC 2.3.3.13), encoded by WP_079446274.1 or WP_079447367.1.
- 2-Isopropylmaleate + H2O <-> 3-Carboxy-3-hydroxy-4-methylpentanoate in the cytosol. 2-isopropylmalate hydratase (EC 4.2.1.33), encoded by WP_079448049.1 or (WP_079448049.1 and WP_079448056.1).
- 2-Oxoglutarate + L-Valine <-> 3-Methyl-2-oxobutanoate + L-Glutamate in the cytosol. Valine transaminase (EC 2.6.1.6), encoded by WP_079447547.1.
- 2-Oxoglutarate + L-Isoleucine <-> (S)-3-Methyl-2-oxopentanoate + L-Glutamate in the cytosol. Isoleucine transaminase (EC 2.6.1.42), encoded by WP_079447547.1.
- 2-Oxoglutarate + L-Leucine <-> 4-Methyl-2-oxopentanoate + L-Glutamate in the cytosol. Leucine transaminase (EC 2.6.1.67), encoded by WP_079447547.1.
- 3-Carboxy-2-hydroxy-4-methylpentanoate + NAD+ -> 3-Carboxy-4-methyl-2-oxopentanoate + H+ + NADH in the cytosol. 3-isopropylmalate dehydrogenase (EC 1.1.1.85), encoded by WP_079448058.1.
- 3-Carboxy-4-methyl-2-oxopentanoate + H+ -> 4-Methyl-2-oxopentanoate + CO2 in the cytosol. 2-Oxo-4-methyl-3-carboxypentanoate decarboxylation (EC 1.1.1.85), spontaneous (no gene).
- 3-Carboxy-2-hydroxy-4-methylpentanoate <-> 2-Isopropylmaleate + H2O in the cytosol. 3-isopropylmalate dehydratase (EC 4.2.1.33), encoded by WP_079448049.1 or (WP_079448049.1 and WP_079448056.1).
- L-Threonine -> 2-Oxobutanoate + Ammonium in the cytosol. L-threonine deaminase (EC 4.3.1.19), encoded by WP_079447290.1.
- 2-Oxobutanoate + H+ + Pyruvate -> (S)-2-Aceto-2-hydroxybutanoate + CO2 in the cytosol. 2-aceto-2-hydroxybutanoate synthase (EC 2.2.1.6), encoded by WP_079447372.1 and WP_079447373.1.
- (S)-2-Aceto-2-hydroxybutanoate + H+ + NADPH <-> (R)-2,3-Dihydroxy-3-methylpentanoate + NADP+ in the cytosol. Ketol-acid reductoisomerase (2-Acetolactate) (EC 1.1.1.86), encoded by WP_079447370.1.
- (R)-2,3-Dihydroxy-3-methylpentanoate -> (S)-3-Methyl-2-oxopentanoate + H2O in the cytosol. Dihydroxy-acid dehydratase (2,3-dihydroxy-3-methylpentanoate) (EC 4.2.1.9), encoded by WP_079445224.1 or WP_087881214.1.

Genes: WP_079447372.1, WP_079447373.1, WP_079445224.1, WP_087881214.1, WP_079447547.1, WP_079448058.1, WP_079448049.1, WP_079448056.1, WP_079446274.1, WP_079447367.1, WP_079447370.1, WP_079447290.1

Subsystem: Valine, leucine, and isoleucine metabolism